Organism: Dorcoceras hygrometricum
Source: PlantRegMap
Method: promoter scan with the factor's binding motif, no further support

Genes with the motif in their promoter (102):
F511_00069, F511_01301, F511_01433, F511_01636, F511_01918, F511_03175, F511_03526, F511_04089, F511_04182, F511_04183, F511_04515, F511_05104, F511_05543, F511_05865, F511_06100, F511_07007, F511_07122, F511_07565, F511_07721, F511_07759, F511_07797, F511_08075, F511_08286, F511_08475, F511_09161,
F511_09869, F511_10245, F511_10285, F511_10297, F511_10571, F511_10662, F511_10683, F511_10775, F511_11492, F511_11764, F511_12410, F511_13433, F511_13659, F511_14025, F511_14499, F511_14744, F511_14943, F511_15252, F511_15366, F511_17321, F511_17540, F511_17782, F511_17819, F511_18655, F511_19119,
F511_19195, F511_20707, F511_20951, F511_21252, F511_21664, F511_21928, F511_22042, F511_22094, F511_22101, F511_22736, F511_23386, F511_23599, F511_23715, F511_24349, F511_24819, F511_25246, F511_25249, F511_25804, F511_26426, F511_26427, F511_26742, F511_26998, F511_29246, F511_29259, F511_30165,
F511_30615, F511_30925, F511_31220, F511_32026, F511_32427, F511_32576, F511_32603, F511_32733, F511_33925, F511_34803, F511_35031, F511_36048, F511_36248, F511_36669, F511_37363, F511_37767, F511_38152, F511_38226, F511_40030, F511_40100, F511_40297, F511_40466, F511_41823, F511_42070, F511_43168,
F511_43840, F511_47604

Regulon: F511_32406 targets
